Organism: Thermoclostridium caenicola. Proteins placed by automatic annotation (unreviewed entries).

Member: cysteine desulfurase (EC 2.8.1.7). Genes: iscS (SAMN05444373_10266, A0A1M6GRE8)
  (sulfur carrier)-H + L-cysteine = (sulfur carrier)-SH + L-alanine [RHEA:43892]

Pathway: iron-sulfur cluster biosynthesis (cofactor biosynthesis) in Thermoclostridium caenicola.
